# Toluene degradation - Nostoc punctiforme
KEGG pathway npu00623
Organism: Nostoc punctiforme (Prokaryotes > Bacteria > Cyanobacteriota > Nostoc)
Projected from a reference pathway through KEGG orthologs, so not all of it need apply to this organism.
Class: Metabolism > Xenobiotics biodegradation and metabolism

[Reactions]
* 3-Chloro-2-methyldienelactone => 3-Chloro-2-methylmaleylacetate. 3-Chloro-2-methyldienelactone + H2O <=> 3-Chloro-2-methylmaleylacetate (R09220, EC 3.1.1.45). Catalysed by carboxymethylenebutenolidase: Npun_F1319, Npun_R4685, Npun_F0855, Npun_F1215.
* 2-Chloro-5-methyl-cis-dienelactone => 2-Chloro-5-methylmaleylacetate. 2-Chloro-5-methyl-cis-dienelactone + H2O <=> 2-Chloro-5-methylmaleylacetate (R09222, EC 3.1.1.45). Catalysed by carboxymethylenebutenolidase: Npun_F1319, Npun_R4685, Npun_F0855, Npun_F1215.
